Pyrimidine biosynthesis in Desulfoscipio gibsoniae DSM 7213

Genome GCF_000233715.2 (Clostridia); 9 of 10 orthologous groups present.

- PyrB, Asparta (COG0540; Hte carbamoyltransferase, catalytic subunit): DESGI_RS14565 (WP_015617980.1, 312 aa)
- AllB, Dihydroorotase (COG0044; EC 3.5.2.3): DESGI_RS05300 (WP_006523662.1, 450 aa), DESGI_RS14560 (WP_006520700.1, 422 aa)
- PyrD, Dihydroorotate dehydrogenase (COG0167; EC 1.3.5.2): DESGI_RS14535 (WP_157872939.1, 310 aa)
- PyrE, Orotate phosphoribosyltransferase (COG0461; EC 2.4.2.10): DESGI_RS19475 (WP_006521604.1, 183 aa)
- PyrF, Orotidine-5'-phosphate decarboxylase (COG0284; EC 4.1.1.23): DESGI_RS14530 (WP_041285564.1, 237 aa)
- Adk, Adenylate kinase (COG0563; EC 2.7.4.3): DESGI_RS09570 (WP_006524549.1, 214 aa)
- PyrH, Uridylate kinase (COG0528; EC 2.7.4.22): DESGI_RS08685 (WP_041285336.1, 245 aa)
- Ndk, Nucleoside diphosphate kinase (COG0105; EC 2.7.4.6): DESGI_RS00775 (WP_006523236.1, 149 aa)
- PyrG, CTP synthase (UTP-ammonia lyase) (COG0504; EC 6.3.4.2): DESGI_RS22040 (WP_006522293.1, 539 aa)
Not found in this genome: PyrC (COG0418)
